A KEGG organism pathway
Organism: Nguyenibacter sp. L1 (Prokaryotes > Bacteria > Alphaproteobacteria > Nguyenibacter)
Projected from a reference pathway through KEGG orthologs, so not all of it need apply to this organism.

[Reactions]
di-trans,poly-cis-Undecaprenyl diphosphate => di-trans,poly-cis-Undecaprenyl phosphate. di-trans,poly-cis-Undecaprenyl diphosphate + H2O <=> di-trans,poly-cis-Undecaprenyl phosphate + Orthophosphate (R05627, EC 3.6.1.27). Catalysed by undecaprenyl-diphosphatase: QN315_00110.

Name of this pathway: Teichoic acid biosynthesis - Nguyenibacter sp. L1
KEGG pathway ngu00552
Class: Metabolism > Glycan biosynthesis and metabolism
